UDP-N-acetyl-alpha-D-glucosamine biosynthesis in Klebsiella pneumoniae subsp. pneumoniae HS11286

Class: Nucleotide-sugar biosynthesis. Proteins placed by automatic annotation (unreviewed entries).

Sub-pathway: UDP-N-acetyl-alpha-D-glucosamine from N-acetyl-alpha-D-glucosamine 1-phosphate
Step 1 of 1: UDP-N-acetylglucosamine diphosphorylase (EC 2.7.7.23); glucosamine-1-phosphate N-acetyltransferase (EC 2.3.1.157). Genes: glmU (KPHS_53020, A0A0H3GVB1)
  N-acetyl-alpha-D-glucosamine 1-phosphate + UTP + H(+) = UDP-N-acetyl-alpha-D-glucosamine + diphosphate [RHEA:13509]
  alpha-D-glucosamine 1-phosphate + acetyl-CoA = N-acetyl-alpha-D-glucosamine 1-phosphate + CoA + H(+) [RHEA:13725]
